A KEGG organism pathway
Organism: Dorea longicatena (Prokaryotes > Bacteria > Clostridia > Dorea)
The steps and any description are KEGG's general ones. This genome's genes are matched to them by orthology.

## Reaction sequence 1
1) 5-(2-Hydroxyethyl)-4-methylthiazole => 4-Methyl-5-(2-phosphooxyethyl)thiazole. ATP + 5-(2-Hydroxyethyl)-4-methylthiazole <=> ADP + 4-Methyl-5-(2-phosphooxyethyl)thiazole (R04448, EC 2.7.1.50). Catalysed by hydroxyethylthiazole kinase: thiM (K5I24_15045).
2) New starting compound: 4-Amino-5-hydroxymethyl-2-methylpyrimidine => 4-Amino-2-methyl-5-(phosphooxymethyl)pyrimidine. ATP + 4-Amino-5-hydroxymethyl-2-methylpyrimidine <=> ADP + 4-Amino-2-methyl-5-(phosphooxymethyl)pyrimidine (R03471, EC 2.7.1.49). Catalysed by hydroxymethylpyrimidine/phosphomethylpyrimidine kinase: thiD (K5I24_15060).
3) 4-Amino-2-methyl-5-(phosphooxymethyl)pyrimidine => 4-Amino-5-hydroxymethyl-2-methylpyrimidine diphosphate. ATP + 4-Amino-2-methyl-5-(phosphooxymethyl)pyrimidine <=> ADP + 4-Amino-5-hydroxymethyl-2-methylpyrimidine diphosphate (R04509, EC 2.7.4.7). Catalysed by hydroxymethylpyrimidine/phosphomethylpyrimidine kinase: thiD.
4) 4-Amino-5-hydroxymethyl-2-methylpyrimidine diphosphate + 4-Methyl-5-(2-phosphooxyethyl)thiazole => Thiamin monophosphate. 4-Amino-5-hydroxymethyl-2-methylpyrimidine diphosphate + 4-Methyl-5-(2-phosphooxyethyl)thiazole <=> Diphosphate + Thiamin monophosphate (R03223, EC 2.5.1.3). Catalysed by thiamine-phosphate pyrophosphorylase: K5I24_05440, thiE (K5I24_15050).

## Reaction sequence 2 (genes listed for only part of it)
1) Sulfur-carrier protein => Adenylyl-[sulfur-carrier protein]. Sulfur-carrier protein + ATP <=> Adenylyl-[sulfur-carrier protein] + Diphosphate (R07459, EC 2.7.7.73). Catalysed by sulfur carrier protein ThiS adenylyltransferase: thiF (K5I24_05455).
2) Adenylyl-[sulfur-carrier protein] => Thiocarboxy-[sulfur-carrier protein]. [Enzyme]-S-sulfanylcysteine + Adenylyl-[sulfur-carrier protein] + Reduced acceptor <=> AMP + Thiocarboxy-[sulfur-carrier protein] + [Enzyme]-cysteine + Acceptor (R07461, EC 2.8.1.4). Catalysed by tRNA uracil 4-sulfurtransferase: thiI (K5I24_03675).
3) New starting compound: L-Tyrosine => Iminoglycine. L-Tyrosine + S-Adenosyl-L-methionine + Reduced acceptor <=> Iminoglycine + 4-Cresol + 5'-Deoxyadenosine + L-Methionine + Acceptor (R10246, EC 4.1.99.19). Catalysed by 2-iminoacetate synthase: thiH (K5I24_05445).
4) 1-Deoxy-D-xylulose 5-phosphate + Iminoglycine + Thiocarboxy-[sulfur-carrier protein] => 2-[(2R,5Z)-2-Carboxy-4-methylthiazol-5(2H)-ylidene]ethyl phosphate. 1-Deoxy-D-xylulose 5-phosphate + Iminoglycine + Thiocarboxy-[sulfur-carrier protein] <=> 2-[(2R,5Z)-2-Carboxy-4-methylthiazol-5(2H)-ylidene]ethyl phosphate + Sulfur-carrier protein + 2 H2O (R10247, EC 2.8.1.10). Catalysed by thiazole synthase: K5I24_05450.
5) 2-[(2R,5Z)-2-Carboxy-4-methylthiazol-5(2H)-ylidene]ethyl phosphate => 2-(2-Carboxy-4-methylthiazol-5-yl)ethyl phosphate. Reaction R09977. No gene is listed for this step.
6) New starting compound: Aminoimidazole ribotide => 4-Amino-2-methyl-5-(phosphooxymethyl)pyrimidine. Aminoimidazole ribotide + S-Adenosyl-L-methionine <=> 4-Amino-2-methyl-5-(phosphooxymethyl)pyrimidine + 5'-Deoxyadenosine + L-Methionine + Formate + CO (R03472, EC 4.1.99.17). Catalysed by phosphomethylpyrimidine synthase: thiC (K5I24_02865).
7) 4-Amino-2-methyl-5-(phosphooxymethyl)pyrimidine => 4-Amino-5-hydroxymethyl-2-methylpyrimidine diphosphate. Reaction R04509 (thiD), as in step 3 of reaction sequence 1.
8) 4-Amino-5-hydroxymethyl-2-methylpyrimidine diphosphate + 2-(2-Carboxy-4-methylthiazol-5-yl)ethyl phosphate => Thiamin monophosphate. 4-Amino-5-hydroxymethyl-2-methylpyrimidine diphosphate + 2-(2-Carboxy-4-methylthiazol-5-yl)ethyl phosphate <=> Thiamin monophosphate + Diphosphate + CO2 (R10712, EC 2.5.1.3). Catalysed by thiamine-phosphate pyrophosphorylase: K5I24_05440, thiE.
9) Thiamin monophosphate => Thiamin diphosphate. Reaction R00617. No gene is listed for this step.

## Further reactions
Thiamin monophosphate => Thiamine. Thiamin monophosphate + H2O <=> Thiamine + Orthophosphate (R02135, EC 3.1.3.100). Catalysed by ribosome biogenesis GTPase / thiamine phosphate phosphatase: rsgA (K5I24_14890).
Thiamine => Thiamin diphosphate. ATP + Thiamine <=> AMP + Thiamin diphosphate (R00619, EC 2.7.6.2). Catalysed by thiamine pyrophosphokinase: K5I24_14900.
Thiamin diphosphate => Thiamin monophosphate. Thiamin diphosphate + H2O <=> Thiamin monophosphate + Orthophosphate (R00615, EC 3.6.1.-). Catalysed by ribosome biogenesis GTPase / thiamine phosphate phosphatase: rsgA.
Thiamin diphosphate => Thiamin triphosphate. Thiamin diphosphate + ADP <=> Thiamin triphosphate + AMP (R11319, EC 2.7.4.3). Catalysed by adenylate kinase: K5I24_06765.
D-Glyceraldehyde 3-phosphate + Pyruvate => 1-Deoxy-D-xylulose 5-phosphate. Pyruvate + D-Glyceraldehyde 3-phosphate <=> 1-Deoxy-D-xylulose 5-phosphate + CO2 (R05636, EC 2.2.1.7). Catalysed by 1-deoxy-D-xylulose-5-phosphate synthase: dxs (K5I24_01080), K5I24_11000.
[Enzyme]-cysteine + L-Cysteine => [Enzyme]-S-sulfanylcysteine. [Enzyme]-cysteine + L-Cysteine <=> [Enzyme]-S-sulfanylcysteine + L-Alanine (R07460, EC 2.8.1.7). Catalysed by cysteine desulfurase: nifS (K5I24_00845), K5I24_03680.

The pathway described above: Thiamine metabolism - Dorea longicatena
KEGG pathway dlo00730
Class: Metabolism > Metabolism of cofactors and vitamins

## Modules complete in this genome
Thiamine salvage pathway, HMP/HET => TMP (M00899)
